Galactose metabolism in Tripterygium wilfordii

Class: Carbohydrate metabolism. Proteins placed by automatic annotation (unreviewed entries).

Member: UDP-glucose 4-epimerase (EC 5.1.3.2). Genes: HS088_TW16G00780 (A0A7J7CJZ2), HS088_TW16G00925 (A0A7J7CKG5), HS088_TW15G00325 (A0A7J7CL95), HS088_TW15G00494 (A0A7J7CLQ0)
  UDP-alpha-D-glucose = UDP-alpha-D-galactose [RHEA:22168]
